Organism: Rhodanobacter lindaniclasticus. Proteins placed by automatic annotation (unreviewed entries).

Member: lipid IVA 3-deoxy-D-manno-octulosonic acid transferase (EC 2.4.99.12). Genes: B1991_05950 (A0A4S3KIH2)
  lipid IVA (E. coli) + CMP-3-deoxy-beta-D-manno-octulosonate = alpha-Kdo-(2->6)-lipid IVA (E. coli) + CMP + H(+) [RHEA:28066]
Member: 3-deoxy-D-manno-octulosonic acid kinase (EC 2.7.1.166). Genes: kdkA (B1991_02065, A0A4S3KLA2)
  an alpha-Kdo-(2->6)-lipid IVA + ATP = a 4-O-phospho-alpha-Kdo-(2->6)-lipid IVA + ADP + H(+) [RHEA:74271]

Pathway: LPS core biosynthesis (bacterial outer membrane biogenesis) in Rhodanobacter lindaniclasticus.
